One subsystem of KBase model GCF_000350305.1, a genome-scale metabolic model of Thermoplasmatales archaeon BRNA1: 26 reactions and 13 genes.
The model file names no subsystems; reactions are grouped by the subsystem or pathway that their identifiers have in BiGG, VMH, KEGG or MetaCyc, so a group may be only a fragment of its pathway.

reaction | equation | compartment | EC | gene rule | PMID
S-Adenosyl-L-methionine:precorrin-4 C20-methyltransferase | S-Adenosyl-L-methionine + Precorrin 2 ⇌ S-Adenosyl-homocysteine + H+ + Precorrin 3A | cytosol | 2.1.1.130 | TALC_RS05720 | -
cobalt-precorrin-4 methyltransferase | S-Adenosyl-L-methionine + Cobalt-precorrin 4 ⇌ S-Adenosyl-homocysteine + H+ + Cobalt-precorrin 5 | cytosol | 2.1.1.133 | TALC_RS05715 | -
S-adenosyl-L-methionine:precorrin-4 C11 methyltransferase | S-Adenosyl-L-methionine + Precorrin 4 ⇌ S-Adenosyl-homocysteine + H+ + Precorrin 5 | cytosol | 2.1.1.133 | TALC_RS05715 | -
S-Adenosyl-L-methionine:precorrin-3B C17-methyltransferase | S-Adenosyl-L-methionine + Precorrin 3B ⇌ S-Adenosyl-homocysteine + 2 H+ + Precorrin 4 | cytosol | 2.1.1.131 | TALC_RS05710 | -
precorrin-3B C17-methyltransferase | S-Adenosyl-L-methionine + Cobalt-precorrin 3 ⇌ S-Adenosyl-homocysteine + Cobalt-precorrin 4 | cytosol | 2.1.1.131 | TALC_RS05710 | -
ATP:cob(I)yrinic acid-a,c-diamide Cobeta-adenosyltransferase | ATP + H+ + Cob(I)yrinate diamide ⇌ Triphosphate + Adenosyl cobyrinate diamide | cytosol | 2.5.1.17 | TALC_RS02005 | -
ATP:cobinamide Cobeta-adenosyltransferase | ATP + H+ + Cobinamide ⇌ Triphosphate + Adenosyl cobinamide | cytosol | 2.5.1.17 | TALC_RS02005 | -
adenosylcobinamide amidohydrolase | 1-Aminopropan-2-ol + Adenosylcobyric acid ⇌ H2O + Adenosyl cobinamide | cytosol | 3.5.1.90 | TALC_RS05420 | -
Adenosyl cobinamide kinase | ATP + Adenosyl cobinamide → ADP + H+ + Adenosyl cobinamide phosphate | cytosol | 2.7.1.156 | - | -
Adenosyl cobinamide phosphate guanyltransferase | GTP + Adenosyl cobinamide phosphate → PPi + H+ + Adenosylcobinamide-GDP | cytosol | 2.7.7.62 | - | -
Adenosylcobalamin 5'-phosphate synthase | alpha-Ribazole + Adenosylcobinamide-GDP → H+ + GMP + Calomide | cytosol | 2.7.8.26 | - | -
adenosylcobyric acid synthase (glutamine-hydrolysing) | 4 H2O + 4 ATP + 4 L-Glutamine + Adenosyl cobyrinate diamide ⇌ 4 ADP + 4 Phosphate + 4 L-Glutamate + 4 H+ + Adenosylcobyric acid | cytosol | 6.3.5.10 | TALC_RS05000 and TALC_RS05005 | -
L-Glutamate:tRNA(Glu) ligase (AMP-forming) | ATP + L-Glutamate + tRNA-Glu → PPi + AMP + H+ + L-Glutamyl-tRNA-Glu | cytosol | 6.1.1.17, 6.1.1.24 | TALC_RS03330 | -
L-glutamate-semialdehyde: NADP+ oxidoreductase(L-glutamyl-tRNA(Glu)-forming) | NADPH + H+ + L-Glutamyl-tRNA-Glu ⇌ NADP + L-Glutamate1-semialdehyde + tRNA-Glu | cytosol | 1.2.1.70 | TALC_RS05790 | -
(S)-4-Amino-5-oxopentanoate 4,5-aminomutase | 5-Aminolevulinate ⇌ L-Glutamate1-semialdehyde | cytosol | 5.4.3.8 | TALC_RS05800 | -
5-aminolevulinate hydro-lyase (adding 5-aminolevulinate and cyclizing; porphobilinogen-forming) | 2 5-Aminolevulinate → 2 H2O + H+ + Porphobilinogen | cytosol | 4.2.1.24 | TALC_RS05795 | -
porphobilinogen:(4-[2-carboxyethyl]-3-[carboxymethyl]pyrrol-2-yl)methyltransferase (hydrolysing) | H2O + 4 Porphobilinogen → 4 NH3 + Hydroxymethylbilane | cytosol | 2.5.1.61, 4.3.1.8 | TALC_RS05805 | -
Hydroxymethylbilane hydro-lyase(cyclizing) | Hydroxymethylbilane → H2O + UroporphyrinogenIII | cytosol | 4.2.1.75 | - | -
Uroporphyrinogen-III carboxy-lyase | 4 H+ + UroporphyrinogenIII → 4 CO2 + CoproporphyrinogenIII | cytosol | 4.1.1.37 | - | -
precorrin-8X methylmutase | 2 H+ + Cobalt-precorrin 8 ⇌ Cobyrinate | cytosol | 5.4.1.2, 5.4.99.60 | TALC_RS05705 | -
Precorrin 8X 11,12-methylmutase | 3 H+ + Precorrin 8 ⇌ Hydrogenobyrinate | cytosol | 5.4.1.2, 5.4.99.61 | TALC_RS05705 | -
Nicotinate-nucleotide:dimethylbenzimidazole phospho-D-ribosyltransferase | Nicotinate ribonucleotide + Dimethylbenzimidazole → H+ + Niacin + alpha-Ribazole 5'-phosphate | cytosol | 2.4.2.21 | - | -
alpha-ribazole 5-phosphate phosphatase | H2O + alpha-Ribazole 5'-phosphate → Phosphate + alpha-Ribazole | cytosol | 3.1.3.73 | - | -
protoheme ferro-lyase (protoporphyrin-forming) | Protoporphyrin + Fe2+ → Heme + 2 H+ | cytosol | 4.99.1.1 | - | -
S-Adenosyl-L-methionine:uroporphyrin-III C-methyltransferase | NAD + Precorrin 2 → NADH + 2 H+ + Sirohydrochlorin | cytosol | 1.3.1.76 | - | -
S-Adenosyl-L-methionine:uroporphyrin-III C-methyltransferase | Sirohydrochlorin + Fe2+ → 2 H+ + Siroheme | cytosol | 4.99.1.4 | - | -

Genes: TALC_RS05715, TALC_RS05720, TALC_RS05805, TALC_RS02005, TALC_RS03330, TALC_RS05795, TALC_RS05800, TALC_RS05000, TALC_RS05005, TALC_RS05705, TALC_RS05710, TALC_RS05420, TALC_RS05790

Subsystem: Porphyrin and chlorophyll metabolism